Organism: Noviherbaspirillum cavernae. Proteins placed by automatic annotation (unreviewed entries).

Sub-pathway: glutaryl-CoA from L-lysine
Step 6 of 6: dihydrolipoyllysine-residue succinyltransferase (EC 2.3.1.61). Genes: odhB (D3870_07445, A0A418X097)
  N(6)-[(R)-dihydrolipoyl]-L-lysyl-[protein] + succinyl-CoA = N(6)-[(R)-S(8)-succinyldihydrolipoyl]-L-lysyl-[protein] + CoA [RHEA:15213]

Pathway: L-lysine degradation via saccharopine pathway (amino-acid degradation) in Noviherbaspirillum cavernae.
